# Pantothenate and CoA biosynthesis - Defluviitoga tunisiensis
KEGG pathway dtn00770
Organism: Defluviitoga tunisiensis (Prokaryotes > Bacteria > Thermotogota > Defluviitoga)
The steps and any description are KEGG's general ones. This genome's genes are matched to them by orthology.
Class: Metabolism > Metabolism of cofactors and vitamins

Coenzyme A biosynthesis, pantothenate => CoA (module M00120, complete in this genome):
1) Pantothenate => D-4'-Phosphopantothenate. ATP + Pantothenate <=> ADP + D-4'-Phosphopantothenate (R03018, EC 2.7.1.33). Catalysed by type III pantothenate kinase: coaX (DTL3_1423).
2) D-4'-Phosphopantothenate => (R)-4'-Phosphopantothenoyl-L-cysteine. CTP + D-4'-Phosphopantothenate + L-Cysteine <=> CMP + Diphosphate + (R)-4'-Phosphopantothenoyl-L-cysteine (R04231, EC 6.3.2.5). Catalysed by phosphopantothenoylcysteine decarboxylase / phosphopantothenate---cysteine ligase: coaBC (DTL3_0638).
3) (R)-4'-Phosphopantothenoyl-L-cysteine => Pantetheine 4'-phosphate. (R)-4'-Phosphopantothenoyl-L-cysteine <=> Pantetheine 4'-phosphate + CO2 (R03269, EC 4.1.1.36). Catalysed by phosphopantothenoylcysteine decarboxylase / phosphopantothenate---cysteine ligase: coaBC.
4) Pantetheine 4'-phosphate <=> Dephospho-CoA. ATP + Pantetheine 4'-phosphate <=> Diphosphate + Dephospho-CoA (R03035, EC 2.7.7.3). Catalysed by pantetheine-phosphate adenylyltransferase: coaD (DTL3_1444).
5) Dephospho-CoA => CoA. ATP + Dephospho-CoA <=> ADP + CoA (R00130, EC 2.7.1.24). Catalysed by dephospho-CoA kinase: DTL3_0516.

Further reactions:
  L-Valine <=> 3-Methyl-2-oxobutanoic acid. L-Valine + 2-Oxoglutarate <=> 3-Methyl-2-oxobutanoic acid + L-Glutamate (R01214, EC 2.6.1.42). Catalysed by branched-chain amino acid aminotransferase: DTL3_1808.
  Pantetheine 4'-phosphate <=> Dephospho-CoA. Dephospho-CoA + H2O <=> Pantetheine 4'-phosphate + AMP (R03036, EC 3.6.1.9). Catalysed by nucleoside triphosphate diphosphatase: mazG (DTL3_0521).
  CoA + Apo-[acyl-carrier protein] => Acyl-carrier protein + Adenosine 3',5'-bisphosphate. CoA + Apo-[acyl-carrier protein] <=> Adenosine 3',5'-bisphosphate + Acyl-carrier protein (R01625, EC 2.7.8.7). Catalysed by holo-[acyl-carrier protein] synthase: DTL3_0273.
  Pyruvate => (S)-2-Acetolactate. (S)-2-Acetolactate + CO2 <=> 2 Pyruvate (R00226, EC 2.2.1.6). Catalysed by acetolactate synthase I/II/III large subunit: ilvB (DTL3_1468); acetolactate synthase I/III small subunit: DTL3_1469.
  (S)-2-Acetolactate => (R)-2,3-Dihydroxy-3-methylbutanoate. (R)-2,3-Dihydroxy-3-methylbutanoate + NADP+ <=> (S)-2-Acetolactate + NADPH + H+ (R04439, EC 1.1.1.86). Catalysed by ketol-acid reductoisomerase: ilvC (DTL3_1470).
  (R)-2,3-Dihydroxy-3-methylbutanoate => 3-Methyl-2-oxobutanoic acid. (R)-2,3-Dihydroxy-3-methylbutanoate <=> 3-Methyl-2-oxobutanoic acid + H2O (R04441, EC 4.2.1.9). Catalysed by dihydroxy-acid dehydratase: ilvD (DTL3_1467).
  Pantetheine => Pantetheine 4'-phosphate. ATP + Pantetheine <=> ADP + Pantetheine 4'-phosphate (R02971, EC 2.7.1.33). Catalysed by type III pantothenate kinase: coaX.
  N-((R)-Pantothenoyl)-L-cysteine => (R)-4'-Phosphopantothenoyl-L-cysteine. ATP + N-((R)-Pantothenoyl)-L-cysteine <=> ADP + (R)-4'-Phosphopantothenoyl-L-cysteine (R04391, EC 2.7.1.33). Catalysed by type III pantothenate kinase: coaX.

Compounds on the reference map, across all species:
CoA; Pyruvate; L-Aspartate; Adenosine 3',5'-bisphosphate; L-Cysteine; beta-Alanine; Uracil; 3-Methyl-2-oxobutanoic acid; L-Valine; Acyl-carrier protein; 5,6-Dihydrouracil; (R)-Pantoate; Spermine; Pantetheine; Pantothenate; Dephospho-CoA; 2-Dehydropantoate; (R)-4-Dehydropantoate; (R)-3,3-Dimethylmalate; Pantetheine 4'-phosphate; 3-Ureidopropionate; D-4'-Phosphopantothenate; Apo-[acyl-carrier protein]; N-((R)-Pantothenoyl)-L-cysteine; (R)-2,3-Dihydroxy-3-methylbutanoate; (R)-4'-Phosphopantothenoyl-L-cysteine; 3-Aminopropanal; Pantothenol; (S)-2-Acetolactate; (R)-4-Phosphopantoate

Modules complete in this genome:
  Valine/isoleucine biosynthesis, pyruvate => valine / 2-oxobutanoate => isoleucine (M00019)
  Coenzyme A biosynthesis, pantothenate => CoA (M00120)

Related pathways:
  Glycolysis / Gluconeogenesis; Pyrimidine metabolism; Alanine, aspartate and glutamate metabolism; Cysteine and methionine metabolism; Arginine and proline metabolism; Propanoate metabolism
